Solute transport > primary active transport > P-type ATPase superfamily > P4 family
Capsicum annuum, MapMan bin assignment (PLAZA 5.0)

Identifier: 24.1.2.4
Parent bin: Solute transport > primary active transport > P-type ATPase superfamily
Child terms with annotated genes: Solute transport > primary active transport > P-type ATPase superfamily > P4 family > phospholipid flippase complex (21)

Solute transport > primary active transport > P-type ATPase superfamily > P4 family > phospholipid flippase complex (21):
- CAN.G10.13
- CAN.G112.27
- CAN.G12.11
- CAN.G134.57
- CAN.G1602.2
- CAN.G184.61
- CAN.G197.12
- CAN.G206.24
- CAN.G269.8
- CAN.G27.59
- CAN.G273.21
- CAN.G579.6
- CAN.G61.26
- CAN.G61.27
- CAN.G659.9
- CAN.G675.13
- CAN.G825.28
- CAN.G838.4
- CAN.G862.11
- CAN.G90.8
- CAN.G939.1
